# Slc9a8
Organism: Rattus norvegicus (translated from human by orthology)
Evidence: text mining, prediction, high-throughput screens or automatic expansion of pathway diagrams; not curated as such by hand
Identifier: G3V756

Text-mined or predicted regulation:
1. Pax5 induces transcription of Slc9a8 [ExTRI; PMID 20671194]
2. Sp3 induces transcription of Slc9a8 [ExTRI; PMID 19109523]
3. Transcription factors without a cited paper, each regulates transcription of Slc9a8: A0A8I5ZMQ8, E2f4, Egr1, Ets1, Foxa1, Gata3, Mitf, Spi1, Tfap2c, Tp53 [PAZAR, DoRothEA confidence D]; Esr1, Fos [HOCOMOCO, PAZAR, DoRothEA confidence C]; Hnf4a [HOCOMOCO, JASPAR, PAZAR, DoRothEA confidence C]; Nfkb1 [ENCODE-proximal]; Nfkb2, Pax8, Srebf2, Tfap2a [ReMap, DoRothEA confidence D]